Isoprenoid biosynthesis in Thermoflexus hugenholtzii

Genome GCF_018771565.1 (Chloroflexota); 8 of 18 orthologous groups present.

- GlpA, Glycerol-3-phosphate dehydrogenase (COG0578; EC 1.1.5.3): KNN16_RS07645 (WP_303896119.1, 518 aa), KNN16_RS13455 (WP_303897570.1, 388 aa)
  a quinone + sn-glycerol 3-phosphate = dihydroxyacetone phosphate + a quinol
- DAK1, Dihydroxyacetone kinase (COG2376; EC 2.7.1.29;EC 2.7.1.121): KNN16_RS13440 (WP_299283212.1, 333 aa), KNN16_RS13445 (WP_299283215.1, 212 aa)
  dihydroxyacetone + ATP = dihydroxyacetone phosphate + ADP + H(+); dihydroxyacetone + phosphoenolpyruvate = dihydroxyacetone phosphate + pyruvate
- PksG, 3-hydroxy-3-methylglutaryl CoA synthase (COG3425; EC 2.3.3.10): KNN16_RS13025 (WP_303897433.1, 359 aa)
  acetoacetyl-CoA + acetyl-CoA + H2O = (3S)-3-hydroxy-3-methylglutaryl-CoA + CoA + H(+)
- HMG1, Hydroxymethylglutaryl-CoA reductase (COG1257; EC 1.1.1.34): KNN16_RS13035 (WP_303897437.1, 436 aa)
  (R)-mevalonate + 2 NADP(+) + CoA = (3S)-3-hydroxy-3-methylglutaryl-CoA + 2 NADPH + 2 H(+)
- ERG12, Mevalonate kinase (COG1577; EC 2.7.1.36): KNN16_RS01770 (WP_303898346.1, 312 aa)
  (R)-mevalonate + ATP = (R)-5-phosphomevalonate + ADP + H(+)
- MVD1, Mevalonate pyrophosphate decarboxylase (COG3407; EC 4.1.1.33): KNN16_RS10685 (WP_303896844.1, 329 aa)
  (R)-5-diphosphomevalonate + ATP = isopentenyl diphosphate + ADP + CO2 + phosphate
- LldD, Isopentenyl-diphosphate delta-isomerase (COG1304; EC 5.3.3.2): KNN16_RS03680 (WP_303898934.1, 339 aa)
  isopentenyl diphosphate = dimethylallyl diphosphate
- IspA, Geranylgeranyl pyrophosphate synthase (COG0142; EC 2.5.1.10): KNN16_RS03685 (WP_299283037.1, 336 aa), KNN16_RS09440 (WP_303896581.1, 329 aa)
  isopentenyl diphosphate + (2E)-geranyl diphosphate = (2E,6E)-farnesyl diphosphate + diphosphate
Not found in this genome: GpsA (COG0240), GldA (COG0371), ERG8 (COG3890), Idi (COG1443), Dxr (COG0743), IspD (COG1211), IspE (COG1947), IspF (COG0245), IspG (COG0821), IspH (COG0761)
